# Burkholderia glumae FDAARGOS_921

Carbohydrate-active enzymes of this genome, by CAZy family (locus or protein name [GenBank protein]).
Taxonomy ID: 337
Lineage: cellular organisms; Bacteria; Pseudomonadati; Pseudomonadota; Betaproteobacteria; Burkholderiales; Burkholderiaceae; Burkholderia
Glycoside Hydrolases (GH) in 54 proteins; GlycosylTransferases (GT) in 71 proteins; Carbohydrate Esterases (CE) in 7 proteins; Carbohydrate-Binding Modules (CBM) in 15 proteins

GH3
  I6G78_16450 (NagZ) [QQM90700.1]
  I6G78_26450 [QQM93176.1]
GH8
  I6G78_25335 (BcsZ) [QQM92986.1]
GH12
  I6G78_18565 [QQM93834.1]
GH13
  I6G78_28350 (TreS) [QQM93509.1]
  I6G78_28325 (TreY) [QQM93504.1]
GH15
  I6G78_07335 [QQM92046.1]
GH18
  I6G78_21655 [QQM94369.1]
GH23
  I6G78_00770 [QQM89387.1]
  I6G78_15505 [QQM90526.1]
  I6G78_10765 [QQM89658.1]
  I6G78_25095 [QQM92941.1]
  I6G78_21400 [QQM94327.1]
GH23+CBM50+CBM50
  I6G78_17275 [QQM90849.1]
GH24
  I6G78_17765 [QQM90932.1]
GH27+CBM35+CBM35
  I6G78_25530 [QQM93020.1]
GH28
  I6G78_02465 [QQM91208.1]
  I6G78_20900 [QQM94827.1]
  I6G78_26590 [QQM93204.1]
  I6G78_20980 [QQM94256.1]
GH29+CBM32+CBM13
  I6G78_21780 (fragment) [QQM94841.1]
GH31
  I6G78_22390 [QQM94499.1]
GH33
  I6G78_28540 [QQM93543.1]
GH37
  I6G78_27080 (TreA) [QQM93291.1]
GH42
  I6G78_03185 [QQM91333.1]
  I6G78_22485 [QQM94851.1]
GH53
  I6G78_22475 [QQM94515.1]
GH54+CBM42
  I6G78_19655 [QQM94030.1]
GH55
  I6G78_02290 [QQM91174.1]
GH64
  I6G78_10410 [QQM89595.1]
GH73
  I6G78_04485 [QQM91554.1]
  I6G78_10690 (FlgJ) [QQM89645.1]
GH77
  I6G78_28330 (MalQ) [QQM93505.1]
GH102
  I6G78_13775 [QQM90204.1]
GH103
  I6G78_16040 (MltB) [QQM90623.1]
GH108
  I6G78_16965 [QQM90791.1]
  I6G78_07585 [QQM92092.1]
GH127
  I6G78_21820 [QQM94398.1]
GH135
  I6G78_22765 [QQM94560.1]
GH166+CE21
  I6G78_09110 [QQM92365.1]
  I6G78_18630 [QQM94791.1]
GH176
  I6G78_27025 [QQM93282.1]
GHnc
  I6G78_11625 [QQM89811.1]
  I6G78_21525 [QQM94348.1]
  I6G78_20975 [QQM94829.1]
  I6G78_12520 [QQM89977.1]
  I6G78_01775 (MltG) [QQM92536.1]
GHnc+GH13
  I6G78_28355 [QQM93510.1]
GT1
  I6G78_21680 [QQM94373.1]
  I6G78_21140 [QQM94282.1]
GT2
  I6G78_15250 [QQM90483.1]
  I6G78_15255 [QQM90484.1]
  I6G78_01935 [QQM91112.1]
  I6G78_02435 [QQM91202.1]
  I6G78_01255 [QQM89391.1]
  I6G78_15290 [QQM90491.1]
  I6G78_15210 [QQM90475.1]
  I6G78_17035 [QQM90803.1]
  I6G78_02405 [QQM91196.1]
  I6G78_24630 [QQM92859.1]
  I6G78_27900 [QQM93434.1]
  I6G78_21670 [QQM94372.1]
  I6G78_24625 [QQM92858.1]
  I6G78_25345 (BcsA) [QQM92987.1]
  I6G78_07265 [QQM92033.1]
  I6G78_24850 [QQM92898.1]
GT2+GT2
  I6G78_15215 [QQM90476.1]
GT4
  I6G78_15240 [QQM90481.1]
  I6G78_15285 [QQM90490.1]
  I6G78_14855 [QQM90409.1]
  I6G78_14820 [QQM90402.1]
  I6G78_02425 [QQM91200.1]
  I6G78_01815 [QQM91088.1]
  I6G78_02395 [QQM91194.1]
  I6G78_14850 [QQM90408.1]
  I6G78_12345 [QQM89943.1]
  I6G78_16560 [QQM90717.1]
  I6G78_27915 [QQM93437.1]
  I6G78_07085 [QQM92001.1]
  I6G78_27920 [QQM93438.1]
  I6G78_09135 (PelF) [QQM92370.1]
  I6G78_18655 (PelF) [QQM93849.1]
GT4+GT2+GT4
  I6G78_14835 [QQM90405.1]
GT4+GT4
  I6G78_20205 [QQM94120.1]
GT5
  I6G78_02820 (GlgA) [QQM91269.1]
GT9
  I6G78_05665 [QQM91751.1]
  I6G78_02415 [QQM91198.1]
  I6G78_02400 [QQM91195.1]
  I6G78_15305 (WaaC) [QQM90494.1]
  I6G78_08995 (WaaF) [QQM92348.1]
  I6G78_07280 [QQM92036.1]
GT19
  I6G78_18190 (LpxB) [QQM91002.1]
GT20
  I6G78_16550 (OtsA) [QQM90715.1]
  I6G78_26865 (OtsA) [QQM93253.1]
  I6G78_07895 (OtsA) [QQM92143.1]
  I6G78_27415 (OtsA) [QQM93344.1]
GT21
  I6G78_16605 (HpnI) [QQM90726.1]
  I6G78_22715 (HpnI) [QQM94551.1]
GT28
  I6G78_13890 (MurG) [QQM90222.1]
GT30
  I6G78_15315 (WaaA) [QQM90496.1]
GT41
  I6G78_12300 [QQM89935.1]
GT51
  I6G78_18390 [QQM91038.1]
  I6G78_13125 [QQM90081.1]
  I6G78_14150 (MtgA) [QQM90271.1]
  I6G78_29905 (PbpC) [QQM93783.1]
  I6G78_24750 [QQM92882.1]
GT60
  I6G78_23795 [QQM94743.1]
GT83
  I6G78_01950 [QQM91115.1]
GT104
  I6G78_16465 (EarP) [QQM90703.1]
GT107+GT107
  I6G78_14815 [QQM90401.1]
GT119
  I6G78_13885 (FtsW) [QQM90221.1]
  I6G78_11140 (RodA) [QQM89727.1]
GT121
  I6G78_07275 [QQM92035.1]
GT140
  I6G78_07825 [QQM92130.1]
GTnc
  I6G78_02360 [QQM91187.1]
  I6G78_15235 [QQM90480.1]
  I6G78_07270 [QQM92034.1]
  I6G78_27905 [QQM93435.1]
CE4
  I6G78_18320 (PuuE) [QQM91024.1]
CE8
  I6G78_26600 [QQM93206.1]
CE9
  I6G78_09875 (NagA) [QQM92648.1]
CE11
  I6G78_13925 [QQM90228.1]
  I6G78_14895 [QQM90415.1]
CBM48+GH13
  I6G78_28335 (TreZ) [QQM93506.1]
  I6G78_28345 (GlgB) [QQM93508.1]
  I6G78_28340 (GlgX) [QQM93507.1]
  I6G78_20905 (GlgX) [QQM94828.1]
CBM50
  I6G78_17695 [QQM90923.1]
  I6G78_02100 [QQM92540.1]
  I6G78_05205 [QQM92590.1]
  I6G78_19040 [QQM93921.1]
  I6G78_20595 [QQM94188.1]
CBM50+GH24
  I6G78_02690 [QQM91247.1]